MapMan bin: Multi-process regulation > pyrophosphate homeostasis > proton-translocating pyrophosphatase (VHP1)
Species: Salvia bowleyana
Database: MapMan bin assignment (PLAZA 5.0)
Identifier: 27.6.3
Parent bin: Multi-process regulation > pyrophosphate homeostasis

Genes assigned to this bin (4):
- SalBow1G7531
- SalBow2G2539
- SalBow6G2909
- SalBow6G4327
